# Lipid metabolism > glycerolipid biosynthesis > phosphatidate > diacylglycerol kinase

Organism: Marchantia polymorpha
Source: MapMan bin assignment (PLAZA 5.0)

Genes assigned to this bin (3):
- Mapoly0002s0026
- Mapoly0026s0082
- Mapoly0129s0020

Identifier: 5.2.1.4
Parent bin: Lipid metabolism > glycerolipid biosynthesis > phosphatidate
